Adipocytokine signaling pathway - Chroicocephalus ridibundus (black-headed gull)
KEGG pathway crid04920
Organism: Chroicocephalus ridibundus (black-headed gull) (Eukaryotes > Animals > Birds > other Neoaves)
Derived from the reference map by orthology, which does not show that the pathway is active here.
Only part of this genome's gene assignments is listed here.
Class: Organismal Systems > Endocrine system

[Interactions and regulation (reference wiring, genes placed by orthology)]
  134523437 [TNFRSF1A] activates TRADD.
  TRADD activates TRAF2.
  TRAF2 indirectly activates MTOR, MAPK10/MAPK8/MAPK9 and CHUK/IKBKB/IKBKG.
  MTOR inhibits IRS1/IRS2/IRS4.
  CHUK/IKBKB/IKBKG phosphorylates NFKBIB/NFKBIA/NFKBIE.
  CHUK/IKBKB/IKBKG inhibits IRS1/IRS2/IRS4 by phosphorylation.
  MAPK10/MAPK8/MAPK9 inhibits IRS1/IRS2/IRS4 by phosphorylation.
  TNFRSF1B activates TRAF2.
  NFKB1/RELA dissociates from NFKBIB/NFKBIA/NFKBIE.
  NFKB1/RELA induces expression of SOCS3.
  SOCS3 inhibits IRS1/IRS2/IRS4, LEPR and JAK2.
  LEPR activates JAK2.
  LEPR indirectly activates PPARA and STK11.
  JAK2 activates STAT3 and PTPN11/134524205 [PTPN11] by phosphorylation.
  STAT3 induces expression of SOCS3, POMC and CPT1A/CPT1B.
  STAT3 represses expression of PPARGC1A, AGRP and NPY.
  CPT1A/CPT1B is linked to ACSL1 group (ACSL1, ACSL3, ACSL5, ACSL4, ACSL6, ACSBG1, ACSBG2) via Acyl-CoA.
  ACSL1 group is linked to Fatty acid (relation type not given).
  PPARA induces expression of CPT1A/CPT1B.
  PPARA is linked to Long-chain fatty acid (relation type not given).
  STK11 activates PRKAA1 group (PRKAA1, PRKAA2, PRKAB2, PRKAB1, PRKAG2, PRKAG3, PRKAG1) by phosphorylation.
  PRKAA1 group indirectly activates SLC2A1.
  PRKAA1 group indirectly inhibits PCK1 and G6PC2/G6PC3/G6PC1.
  PRKAA1 group inhibits ACACB by phosphorylation.
  ACACB is linked to CPT1A/CPT1B via Malonyl-CoA.
  PRKCQ activates CHUK/IKBKB/IKBKG and MAPK10/MAPK8/MAPK9.
  PRKCQ is linked to Diacylglycerol (relation type not given).
  AKT2/AKT3/AKT1 is linked to N-Acylsphingosine (relation type not given).
  CD36 is linked to Fatty acid (relation type not given).
  LEP activates LEPR.
  ADIPOQ activates ADIPOR2/ADIPOR1.
  ADIPOR2/ADIPOR1 indirectly activates PPARA.
  ADIPOR2/ADIPOR1 binds APPL1.
  Calcium cation activates CAMKK2.
  CAMKK2 activates PRKAA1 group by phosphorylation.
  RXRA/RXRB/RXRG is linked to 9-cis-Retinoic acid (relation type not given).

[Genes]
  G6PC2 (134518097): glucose-6-phosphatase [K01084; EC 3.1.3.9]
  G6PC3 (134524316): glucose-6-phosphatase [K01084; EC 3.1.3.9]
  G6PC1 (134524794): glucose-6-phosphatase [K01084; EC 3.1.3.9]
  PCK1 (134522522): phosphoenolpyruvate carboxykinase (GTP) [K01596; EC 4.1.1.32]
  ACSL1 (134515838): long-chain-fatty-acid---CoA ligase [K01897; EC 6.2.1.3]
  ACSL3 (134517114): long-chain-fatty-acid---CoA ligase [K01897; EC 6.2.1.3]
  ACSL5 (134517599): long-chain-fatty-acid---CoA ligase [K01897; EC 6.2.1.3]
  ACSL4 (134520782): long-chain-fatty-acid---CoA ligase [K01897; EC 6.2.1.3]
  ACSL6 (134521776): long-chain-fatty-acid---CoA ligase [K01897; EC 6.2.1.3]
  ACACB (134522761): acetyl-CoA carboxylase / biotin carboxylase 2 [K01946; EC 6.4.1.2, 6.3.4.14, 2.1.3.15]
  NFKB1 (134516316): nuclear factor NF-kappa-B p105 subunit [K02580]
  NFKBIB (134509559): NF-kappa-B inhibitor beta [K02581]
  134523437: tumor necrosis factor receptor superfamily member 1A-like [K03158]
  TRADD (134515358): tumor necrosis factor receptor type 1-associated DEATH domain protein [K03171]
  TRAF2 (134523644): (RefSeq) TNF receptor-associated factor 2 isoform X1 [K03173; EC 2.3.2.27]
  MAPK10 (134515779): mitogen-activated protein kinase 8/9/10 (c-Jun N-terminal kinase) [K04440; EC 2.7.11.24]
  MAPK8 (134518029): mitogen-activated protein kinase 8/9/10 (c-Jun N-terminal kinase) [K04440; EC 2.7.11.24]
  MAPK9 (134521804): mitogen-activated protein kinase 8/9/10 (c-Jun N-terminal kinase) [K04440; EC 2.7.11.24]
  JAK2 (134508160): Janus kinase 2 [K04447; EC 2.7.10.2]
  AKT2 (134509474): RAC serine/threonine-protein kinase [K04456; EC 2.7.11.1]
  AKT3 (134512983): RAC serine/threonine-protein kinase [K04456; EC 2.7.11.1]
  AKT1 (134514924): RAC serine/threonine-protein kinase [K04456; EC 2.7.11.1]
  CHUK (134517204): inhibitor of nuclear factor kappa-B kinase subunit alpha [K04467; EC 2.7.11.10]
  STAT3 (134524319): signal transducer and activator of transcription 3 [K04692]
  SOCS3 (134523193): (RefSeq) suppressor of cytokine signaling 3 [K04696]
  NFKBIA (134515080): NF-kappa-B inhibitor alpha [K04734]
  RELA (134508086): transcription factor p65 [K04735]
  LEPR (134519489): leptin receptor isoform X1 [K05062]
  TNFRSF1B (134524227): (RefSeq) tumor necrosis factor receptor superfamily member 1B [K05141]
  POMC (134512490): pro-opiomelanocortin [K05228]
  AGRP (134515084): agouti related protein [K05231]
  NPY (134511301): pro-neuropeptide Y [K05232]
  LEP (134511151): leptin [K05424]
  NFKBIE (134512890): NF-kappa-B inhibitor epsilon [K05872]
  CD36 (134510347): (RefSeq) platelet glycoprotein 4 [K06259]
  IRS2 (134516848): insulin receptor substrate 2 [K07187]
  IRS4 (134520884): insulin receptor substrate 2 [K07187]
  PRKAA1 (134508595): 5'-AMP-activated protein kinase, catalytic alpha subunit [K07198; EC 2.7.11.31]
  PRKAA2 (134519125): 5'-AMP-activated protein kinase, catalytic alpha subunit [K07198; EC 2.7.11.31]
  PRKAB2 (134519868): 5'-AMP-activated protein kinase, regulatory beta subunit [K07199]
  PRKAB1 (134522970): 5'-AMP-activated protein kinase, regulatory beta subunit [K07199]
  PRKAG2 (134511041): 5'-AMP-activated protein kinase, regulatory gamma subunit [K07200]
  PRKAG3 (134518418): 5'-AMP-activated protein kinase, regulatory gamma subunit [K07200]
  PRKAG1 (134526883): 5'-AMP-activated protein kinase, regulatory gamma subunit [K07200]
  PPARGC1A (134516093): alpha peroxisome proliferator-activated receptor gamma coactivator 1-alpha [K07202]
  MTOR (134524059): serine/threonine-protein kinase mTOR [K07203; EC 2.7.11.1]
  IKBKB (134526705): inhibitor of nuclear factor kappa-B kinase subunit beta [K07209; EC 2.7.11.10]
  IKBKG (134509819): inhibitor of nuclear factor kappa-B kinase subunit gamma [K07210]
  PTPN11 (134522704): tyrosine-protein phosphatase non-receptor type 11 [K07293; EC 3.1.3.48]
  134524205: tyrosine-protein phosphatase non-receptor type 11 [K07293; EC 3.1.3.48]
  PPARA (134524898): peroxisome proliferator-activated receptor alpha [K07294]
  ADIPOQ (134517904): adiponectin [K07296]
  ADIPOR2 (134507708): adiponectin receptor [K07297]
  ADIPOR1 (134525492): adiponectin receptor [K07297]
  STK11 (134526202): serine/threonine-protein kinase 11 [K07298; EC 2.7.11.1]
  SLC2A1 (134524138): MFS transporter, SP family, solute carrier family 2 (facilitated glucose transporter), member 1 [K07299]
  CAMKK2 (134522724): calcium/calmodulin-dependent protein kinase kinase 2 [K07359; EC 2.7.11.17]
  RXRA (134523786): retinoid X receptor alpha [K08524]
  RXRB (134507814): retinoid X receptor beta [K08525]
  RXRG (134519529): retinoid X receptor gamma [K08526]
  APPL1 (134521370): DCC-interacting protein 13 alpha [K08733]
  CPT1A (134514283): carnitine O-palmitoyltransferase 1, liver isoform [K08765; EC 2.3.1.21]
  ACSBG1 (134520582): long-chain-fatty-acid---CoA ligase [K15013; EC 6.2.1.3]
  ACSBG2 (134526230): long-chain-fatty-acid---CoA ligase [K15013; EC 6.2.1.3]
  IRS1 (134517592): insulin receptor substrate 1 [K16172]
  PRKCQ (134510405): novel protein kinase C theta type [K18052; EC 2.7.11.13]
  CPT1B (134510466): carnitine O-palmitoyltransferase 1, muscle isoform [K19523; EC 2.3.1.21]
